A KEGG organism pathway
Organism: Halomonas campaniensis (Prokaryotes > Bacteria > other Gammaproteobacteria > Halomonas)
Projected from a reference pathway through KEGG orthologs, so not all of it need apply to this organism.

Reaction sequence 1:
1. D-Glucose 1-phosphate => dTDP-glucose. dTTP + D-Glucose 1-phosphate <=> Diphosphate + dTDP-glucose (R02328, EC 2.7.7.24). Catalysed by glucose-1-phosphate thymidylyltransferase: FF32_03205, FF32_18480.
2. dTDP-glucose => dTDP-4-oxo-6-deoxy-D-glucose. dTDP-glucose <=> dTDP-4-oxo-6-deoxy-D-glucose + H2O (R06513, EC 4.2.1.46). Catalysed by dTDP-glucose 4,6-dehydratase: FF32_18495.
3. dTDP-4-oxo-6-deoxy-D-glucose <=> dTDP-4-dehydro-beta-L-rhamnose (R06514, EC 5.1.3.13). Catalysed by dTDP-4-dehydrorhamnose 3,5-epimerase: FF32_09725, FF32_18475.
4. dTDP-4-dehydro-beta-L-rhamnose => dTDP-L-rhamnose. dTDP-L-rhamnose + NADP+ <=> dTDP-4-dehydro-beta-L-rhamnose + NADPH + H+ (R02777, EC 1.1.1.133). Catalysed by dTDP-4-dehydrorhamnose reductase: FF32_06960, FF32_18485.

Further reactions:
D-Glucose 1-phosphate <=> D-Glucose 6-phosphate (R08639, EC 5.4.2.2). Catalysed by phosphoglucomutase: FF32_18320; phosphomannomutase / phosphoglucomutase: FF32_08710.
1D-myo-Inositol 3-phosphate => myo-Inositol. 1D-myo-Inositol 3-phosphate + H2O <=> myo-Inositol + Orthophosphate (R01187, EC 3.1.3.25). Catalysed by myo-inositol-1(or 4)-monophosphatase: FF32_09365, FF32_10235, FF32_15935.
myo-Inositol => 2,4,6/3,5-Pentahydroxycyclohexanone. myo-Inositol + NAD+ <=> 2,4,6/3,5-Pentahydroxycyclohexanone + NADH + H+ (R01183, EC 1.1.1.18). Catalysed by myo-inositol 2-dehydrogenase / D-chiro-inositol 1-dehydrogenase: FF32_03980.
D-Glucose => D-Glucose 6-phosphate. ATP + D-Glucose <=> ADP + D-Glucose 6-phosphate (R00299, EC 2.7.1.2). Catalysed by glucokinase: FF32_13000.

Compounds on the reference map, across all species:
D-Glucose; D-Glucose 6-phosphate; D-Glucose 1-phosphate; myo-Inositol; Streptomycin; dTDP-4-dehydro-beta-L-rhamnose; 2,4,6/3,5-Pentahydroxycyclohexanone; dTDP-glucose; Streptidine 6-phosphate; Streptomycin 6-phosphate; 1-Amino-1-deoxy-scyllo-inositol; Dihydrostreptomycin 6-phosphate; 1-Amino-1-deoxy-scyllo-inositol 4-phosphate; 1-Guanidino-1-deoxy-scyllo-inositol 4-phosphate; 1D-1-Guanidino-3-amino-1,3-dideoxy-scyllo-inositol; dTDP-L-rhamnose; dTDP-L-dihydrostreptose; 1D-myo-Inositol 3-phosphate; 1-Guanidino-1-deoxy-scyllo-inositol; 1D-1-Guanidino-1-deoxy-3-dehydro-scyllo-inositol; O-(1->4)-alpha-L-Dihydrostreptosyl-streptidine 6-phosphate; NDP-N-methyl-L-glucosamine; N1-Amidinostreptamine 6-phosphate; dTDP-4-oxo-6-deoxy-D-glucose

The pathway described above: Streptomycin biosynthesis - Halomonas campaniensis
KEGG pathway hcs00521
Class: Metabolism > Biosynthesis of other secondary metabolites

Streptomycin is an aminocyclitol-aminoglycoside antibiotic produced by Streptomyces griseus. Streptomycin consists of aminocyclitol (streptidine), 6-deoxyhexose (streptose), and N-methyl-L-glucosamine moieties, which are formed by independent biosynthetic pathways. All of the moieties are derived from D-glucose. The streptidine moiety is synthesized via myo-inositol, which is then oxidized at C-1 and transaminated to give scyllo-inosamine. After phosphorylation, the compound is transamidinated by arginine. The same procedure is repeated at the C-3 position. The streptose moiety is made from D-glucose via a dTDP-glucose pathway. The exact biosynthetic route for the N-methyl-L-glucosamine moiety is unknown, though the biosynthetic gene cluster have been proposed.

Modules complete in this genome:
dTDP-L-Rha biosynthesis, Glc-1P => dTDP-L-Rha (M00793)

Related pathways:
Polyketide sugar unit biosynthesis
